pAo_NRRL_5592 (panAsp-GEM): L-Arabinose/Arabitol and D-Xylose/D,L-Xylulose/Xylitol metabolism
Organism: Aspergillus oryzae
15 reactions and 23 genes.

1. Xylose reductase, EC 1.1.1.21
   NADPH + D-xylose ⇌ xylitol + NADP(+)  (cytoplasm)
   Genes: cluster_10698 or cluster_6681

2. L-xylulose reductase, EC 1.1.1.10
   L-xylulose + NADPH ⇌ xylitol + NADP(+)  (cytoplasm)
   Genes: cluster_11105 or cluster_9897

3. D-Arabinose 1-dehydrogenase (NAD(P)), EC 1.1.1.117
   D-arabinose + NADP(+) → D-arabinono-1,4-lactone + NADPH  (cytoplasm)
   Genes: cluster_11862

4. Xylitol dehydrogenase, EC 1.1.1.9
   NADH + D-xylulose ⇌ NAD(+) + xylitol  (cytoplasm)
   Genes: cluster_1823 or cluster_6534 or cluster_6642

5. D-arabinitol 4-dehydrogenase, EC 1.1.1.11
   D-arabinitol + NAD(+) ⇌ NADH + D-xylulose  (cytoplasm)
   Genes: cluster_10424 or cluster_10994 or cluster_11873

6. D-xylulose kinase, EC 2.7.1.17
   ATP + D-xylulose → ADP + D-xylulose 5-phosphate  (cytoplasm)
   Genes: cluster_6564

7. Transketolase, EC 2.2.1.3
   formaldehyde + D-xylulose 5-phosphate ⇌ glycerone + D-glyceraldehyde 3-phosphate  (cytoplasm)
   Genes: cluster_1156 or cluster_4765 or cluster_692

8. L-ribulose-5-phosphate 4-epimerase, EC 5.1.3.4
   L-ribulose 5-phosphate ⇌ D-xylulose 5-phosphate  (cytoplasm)
   Genes: cluster_13257 or cluster_9553

9. D-arabinitol 4-dehydrogenase, EC 1.1.1.12
   L-arabinitol + NAD(+) ⇌ L-xylulose + NADH  (cytoplasm)
   Genes: cluster_10424 or cluster_10994 or cluster_11873

10. D-Arabinose 1-dehydrogenase (NAD(P)), EC 1.1.1.117
   D-arabinose + NAD(+) → D-arabinono-1,4-lactone + NADH  (cytoplasm)
   Genes: cluster_13028

11. Formaldehyde dehydrogenase, EC 1.2.1.46
   formaldehyde + H2O + NAD(+) → formate + NADH  (cytoplasm)
   Genes: cluster_5655

12. Aldehyde reductase, EC 1.1.1.21
   D-arabinose + NADPH → D-arabinitol + NADP(+)  (cytoplasm)
   Genes: cluster_10698 or cluster_11906 or cluster_12786 or cluster_315

13. Aldehyde reductase, EC 1.1.1.21
   L-arabinose + NADPH → L-arabinitol + NADP(+)  (cytoplasm)
   Genes: cluster_10698 or cluster_11906 or cluster_12786 or cluster_315

14. D-ribulokinase, EC 2.7.1.47
   ATP + D-ribulose → ADP + D-ribulose 5-phosphate  (cytoplasm)
   Genes: cluster_5485

15. D-ribulokinase, EC 2.7.1.16
   ATP + L-ribulose → ADP + L-ribulose 5-phosphate  (cytoplasm)
   Genes: cluster_5485